# Carbohydrate metabolism > ribose metabolism

Organism: Trochodendron aralioides
Source: MapMan bin assignment (PLAZA 5.0)

Carbohydrate metabolism > ribose metabolism > ribokinase (2):
- TAR627G0069
- TAR629G0142

Identifier: 3.8
Parent bin: Carbohydrate metabolism
Child terms with annotated genes: Carbohydrate metabolism > ribose metabolism > ribokinase (2)
